Cell cycle organisation > mitosis and meiosis > sister chromatid separation > cohesin loading
Cardamine hirsuta, MapMan bin assignment (PLAZA 5.0)

Identifier: 13.3.4.2
Parent bin: Cell cycle organisation > mitosis and meiosis > sister chromatid separation
Child terms with annotated genes: Cell cycle organisation > mitosis and meiosis > sister chromatid separation > cohesin loading > SCC2-SCC4 adherin complex (2); Cell cycle organisation > mitosis and meiosis > sister chromatid separation > cohesin loading > adherin-recruiting kinase (CDC7) (2)

Cell cycle organisation > mitosis and meiosis > sister chromatid separation > cohesin loading > SCC2-SCC4 adherin complex (2):
CARHR197770, CARHR264090

Cell cycle organisation > mitosis and meiosis > sister chromatid separation > cohesin loading > adherin-recruiting kinase (CDC7) (2):
- CARHR223550
- CARHR290510
